AMP biosynthesis via de novo pathway in Deinococcus proteolyticus MRP

Class: Purine metabolism. Proteins placed by automatic annotation (unreviewed entries).

Sub-pathway: AMP from IMP
Step 1 of 2: adenylosuccinate synthase (EC 6.3.4.4). Genes: purA (Deipr_0064, F0RIY1)
  IMP + L-aspartate + GTP = N(6)-(1,2-dicarboxyethyl)-AMP + GDP + phosphate + 2 H(+) [RHEA:15753]
Step 2 of 2: adenylosuccinate lyase (EC 4.3.2.2). Genes: Deipr_1237 (F0RNX8)
  (2S)-2-[5-amino-1-(5-phospho-beta-D-ribosyl)imidazole-4-carboxamido]succinate = 5-amino-1-(5-phospho-beta-D-ribosyl)imidazole-4-carboxamide + fumarate [RHEA:23920]
  N(6)-(1,2-dicarboxyethyl)-AMP = fumarate + AMP [RHEA:16853]
